Pathway: RNA polymerase - Francisella salina
KEGG pathway frt03020
Organism: Francisella salina (Prokaryotes > Bacteria > other Gammaproteobacteria > Francisella)
The steps and any description are KEGG's general ones. This genome's genes are matched to them by orthology.
Class: Genetic Information Processing > Transcription

Genes:
- F7308_0643: DNA-directed RNA polymerase beta subunit [K03043; EC 2.7.7.6]
- F7308_0644: DNA-directed RNA polymerase beta' subunit [K03046; EC 2.7.7.6]
- F7308_0886: DNA-directed RNA polymerase alpha subunit [K03040; EC 2.7.7.6]
- F7308_0257: DNA-directed RNA polymerase alpha subunit [K03040; EC 2.7.7.6]
- F7308_1727: DNA-directed RNA polymerase omega subunit [K03060; EC 2.7.7.6]
